# Virion - Lassa virus and SFTS virus - Varanus komodoensis (Komodo dragon)
KEGG pathway vko03273
Organism: Varanus komodoensis (Komodo dragon) (Eukaryotes > Animals > Reptiles > Squamata)
Projected from a reference pathway through KEGG orthologs, so not all of it need apply to this organism.
Class: Genetic Information Processing > Information processing in viruses

Genes
* CD68 (123016616): macrosialin [K06528]
* LAMP2 (123022027): lysosome-associated membrane glycoprotein 2 isoform X1 [K06528]
* LAMP1 (123022712): lysosome-associated membrane glycoprotein 1 isoform X1 [K06528]
* DAG1 (123034348): dystroglycan [K06265]
* NRP2 (123024291): neuropilin-2 isoform X1 [K06819]
* MYH11 (123025059): myosin-11 isoform X1 [K10352]
* MYH9 (123028915): myosin-9 [K10352]
* 123032104: myosin-10-like isoform X1 [K10352]
* MYH10 (123035475): myosin-10 isoform X1 [K10352]
* 123024083: hepatic lectin-like [K06563]
* 123024168: hepatic lectin-like [K06563]
* 123024177: hepatic lectin-like isoform X1 [K06563]
* 123035619: CD209 antigen-like protein E isoform X1 [K06563]
* PCDH7 (123017056): protocadherin-7 isoform X1 [K16498]
* PCDH11X (123022007): protocadherin-11 X-linked [K16498]
* PCDH9 (123027260): protocadherin-9 isoform X1 [K16498]
* PCDH1 (123029664): protocadherin-1 [K16498]
* PCDH20 (123032418): protocadherin-20 [K16498]
* 123035666: CD209 antigen-like protein C
